Pentose phosphate pathway in Bradyrhizobium elkanii USDA 76
Subsystem of AGORA2 Bradyrhizobium elkanii USDA 76, a genome-scale metabolic model of Bradyrhizobium elkanii USDA 76, version 2.01. It holds 26 reactions and 33 genes.

1. Deoxyribokinase, EC 2.7.1.15
   ATP + 2-deoxy-D-ribose → 2-deoxy-D-ribose 5-phosphate(2-) + ADP + H+  (cytosol)
   Genes: g.32186.CDS.2948 or g.32186.CDS.7556 or g.32186.CDS.4276
   Rhea 30874; KEGG R02750; MetaNetX MNXR97781

2. beta-D-Glucose-6-phosphateNADP+ 1-oxoreductase, EC 1.1.1.49
   beta-D-glucose 6-phosphate + NADP+ ⇌ 6-phospho-D-glucono-1,5-lactone + H+ + NADPH  (cytosol)
   Genes: 398525.3.7697_46.peg
   MetaNetX MNXR2456

3. 6-Phosphogluconolactonase, EC 3.1.1.31
   6-phospho-D-glucono-1,5-lactone + H2O → 6-Phospho-D-gluconate + H+  (cytosol)
   Genes: 398525.3.7698_31.peg
   Rhea 12559; KEGG R02035; MetaNetX MNXR102539

4. 6-phosphogluconate dehydratase, EC 4.2.1.12
   6-Phospho-D-gluconate → 2-Dehydro-3-deoxy-D-gluconate 6-phosphate + H2O  (cytosol)
   MetaNetX MNXR1874

5. 2-dehydro-3-deoxy-phosphogluconate aldolase, EC 4.1.2.14
   2-Dehydro-3-deoxy-D-gluconate 6-phosphate → Glyceraldehyde 3-phosphate + Pyruvate  (cytosol)

6. Transaldolase, EC 2.2.1.2
   Glyceraldehyde 3-phosphate + Sedoheptulose 7-phosphate ⇌ D-Erythrose 4-phosphate + D-Fructose 6-phosphate  (cytosol)
   Genes: 398525.3.7695_41.peg
   KEGG R01827; MetaNetX MNXR104715

7. Sedoheptulose 1,7-bisphosphate D-glyceraldehyde-3-phosphate-lyase, EC 4.1.2.13
   Sedoheptulose 1,7-bisphosphate ⇌ Dihydroxyacetone phosphate + D-Erythrose 4-phosphate  (cytosol)
   Genes: (g.32186.CDS.2530 or g.32186.CDS.3972) or g.32186.CDS.2348
   MetaNetX MNXR2186

8. Transketolase, EC 2.2.1.1
   D-Erythrose 4-phosphate + D-xylulose 5-phosphate(2-) ⇌ D-Fructose 6-phosphate + Glyceraldehyde 3-phosphate  (cytosol)
   Genes: 398525.3.2553_42.peg or 398525.3.4419_42.peg
   KEGG R01830; MetaNetX MNXR104869

9. Transketolase, EC 2.2.1.1
   alpha-D-Ribose 5-phosphate + D-xylulose 5-phosphate(2-) ⇌ Glyceraldehyde 3-phosphate + Sedoheptulose 7-phosphate  (cytosol)
   Genes: 398525.3.2553_42.peg or 398525.3.4419_42.peg
   MetaNetX MNXR104868

10. ATPSedoheptulose 7-phosphate 1-phosphotransferase, EC 2.7.1.11
   ATP + Sedoheptulose 7-phosphate → ADP + H+ + Sedoheptulose 1,7-bisphosphate  (cytosol)
   Genes: g.32186.CDS.3105
   MetaNetX MNXR4174

11. Phosphogluconate Dehydrogenase, EC 1.1.1.351, 1.1.1.44
   6-Phospho-D-gluconate + NADP+ → CO2 + NADPH + D-ribulose 5-phosphate(2-)  (cytosol)
   Genes: 398525.3.7696_18.peg
   Rhea 10119; KEGG R01528; MetaNetX MNXR100389

12. Ribulose 5-Phosphate 3-Epimerase, EC 5.1.3.1
   D-ribulose 5-phosphate(2-) ⇌ D-xylulose 5-phosphate(2-)  (cytosol)
   Genes: g.32186.CDS.6790 or (g.32186.CDS.4828 or g.32186.CDS.8323)
   KEGG R01529; MetaNetX MNXR104083

13. D-Xylulose 5-phosphate D-glyceraldehyde-3-phosphate-lyase, EC 4.1.2.22
   phosphate + D-xylulose 5-phosphate(2-) → Acetyl phosphate + Glyceraldehyde 3-phosphate + H2O  (cytosol)
   Genes: g.32186.CDS.639 or g.32186.CDS.5224
   MetaNetX MNXR79509

14. Ribose-5-Phosphate Isomerase, EC 5.3.1.6
   alpha-D-Ribose 5-phosphate ⇌ D-ribulose 5-phosphate(2-)  (cytosol)
   Genes: 398525.3.4780_39.peg
   MetaNetX MNXR104084

15. phosphogluconate dehydrogenase, NAD-dependent
   6-Phospho-D-gluconate + NAD+ → CO2 + NADH + D-ribulose 5-phosphate(2-)  (cytosol)
   Genes: 398525.3.956_19.peg
   MetaNetX MNXR22552

16. glucose 6-phosphate dehydrogenase
   D-Glucose 6-phosphate + NADP+ → 6-phospho-D-glucono-1,5-lactone + H+ + NADPH  (cytosol)
   Genes: 398525.3.7697_46.peg

17. Glucose dehydrogenase (ubiquinone-8 as acceptor), periplasmatic
   D-glucose [periplasm] + H2O [periplasm] + Ubiquinone-8 [cytosol] → D-gluconate [periplasm] + H+ [periplasm] + Ubiquinol-8 [cytosol]

18. beta-D-Glucose:quinone 1-oxoreductase (menaquinone)
   beta D-glucose + Menaquinone 8 ⇌ Gluconolactone + Menaquinol 8  (cytosol)
   Genes: 398525.3.1798_17.peg or 398525.3.6364_17.peg or 398525.3.6782_17.peg or 398525.3.7287_17.peg

19. D-Glucono-1,5-lactone lactonohydrolase, EC 3.1.1.17
   Gluconolactone + H2O ⇌ D-gluconate + H+  (cytosol)
   Genes: 398525.3.peg.3947 or 398525.3.peg.3965 or 398525.3.peg.8257 or 398525.3.peg.8376
   MetaNetX MNXR5689

20. Gluconate dehydratase, EC 4.2.1.39
   D-gluconate → 2-Dehydro-3-deoxy-D-gluconate + H2O  (cytosol)
   Genes: 398525.3.peg.7652
   MetaNetX MNXR7637

21. gluconokinase, EC 2.7.1.12
   ATP + D-gluconate → 6-Phospho-D-gluconate + ADP + H+  (cytosol)
   Genes: g.32186.CDS.7540 or g.32186.CDS.7540
   Rhea 19436; KEGG R01737; MetaNetX MNXR100390

22. beta-D-Glucose:quinone 1-oxoreductase (ubiquinone), irreversible
   beta D-glucose + Ubiquinone-8 → Gluconolactone + Ubiquinol-8  (cytosol)
   Genes: 398525.3.1798_17.peg or 398525.3.6364_17.peg or 398525.3.6782_17.peg or 398525.3.7287_17.peg

23. Ribokinase, EC 2.7.1.15
   ATP + D-ribose → ADP + H+ + alpha-D-Ribose 5-phosphate  (cytosol)
   Genes: g.32186.CDS.2948 or g.32186.CDS.7556 or g.32186.CDS.4276
   MetaNetX MNXR103431

24. Phosphoribosylpyrophosphate Synthetase, EC 2.7.6.1
   ATP + alpha-D-Ribose 5-phosphate ⇌ AMP + H+ + 5-Phospho-alpha-D-ribose 1-diphosphate  (cytosol)
   Genes: g.32186.CDS.262 or g.32186.CDS.2177
   MetaNetX MNXR103215

25. D-Ribulokinase, EC 2.7.1.47
   ATP + D-ribulose → ADP + H+ + D-ribulose 5-phosphate(2-)  (cytosol)
   Genes: g.32186.CDS.7977

26. L-ribulokinase (L-ribulose), EC 2.7.1.16
   ATP + L-Ribulose → ADP + H+ + L-Ribulose 5-phosphate  (cytosol)
   MetaNetX MNXR5448

Genes: g.32186.CDS.2948, g.32186.CDS.7556, g.32186.CDS.4276, g.32186.CDS.2530, g.32186.CDS.3972, g.32186.CDS.2348, 398525.3.peg.3947, 398525.3.peg.3965, 398525.3.peg.8257, 398525.3.peg.8376, 398525.3.7697_46.peg, 398525.3.peg.7652, 398525.3.7696_18.peg, 398525.3.956_19.peg, g.32186.CDS.7540, 398525.3.1798_17.peg, 398525.3.6364_17.peg, 398525.3.6782_17.peg, 398525.3.7287_17.peg, g.32186.CDS.3105, 398525.3.7698_31.peg, g.32186.CDS.262, g.32186.CDS.2177, g.32186.CDS.7977, g.32186.CDS.6790, g.32186.CDS.4828, g.32186.CDS.8323, 398525.3.4780_39.peg, 398525.3.7695_41.peg, 398525.3.2553_42.peg, 398525.3.4419_42.peg, g.32186.CDS.639, g.32186.CDS.5224